Non-phosphorylated Entner-Doudoroff pathway in Proteiniphilum saccharofermentans M36

Genome GCF_900095135.1 (Bacteroidota); 6 of 11 orthologous groups present.

- Gdh, Glucose 1-dehydrogenase (COG1063; EC 1.1.1.47): PSM36_RS08560 (WP_076930563.1, 341 aa), PSM36_RS10690 (WP_076930885.1, 422 aa), PSM36_RS13145 (WP_076931315.1, 337 aa)
  (1) D-glucose + NADP(+) = D-glucono-1,5-lactone + NADPH + H(+). (2) D-glucose + NAD(+) = D-glucono-1,5-lactone + NADH + H(+)
- Gld, Glucose 1-dehydrogenase (COG2303; EC 1.1.5.9): PSM36_RS00360 (WP_076928301.1, 549 aa)
  a quinone + D-glucose = D-glucono-1,5-lactone + a quinol
- Gnl, Gluconolactonase (COG3386; EC 3.1.1.17): PSM36_RS15660 (WP_076931707.1, 293 aa)
  D-glucono-1,5-lactone + H2O = D-gluconate + H(+)
- GntF, Gluconate kinase (COG1070; EC 2.7.1.12): PSM36_RS07620 (WP_076930386.1, 490 aa), PSM36_RS10755 (WP_076932199.1, 488 aa)
  D-gluconate + ATP = 6-phospho-D-gluconate + ADP + H(+)
- Gad, Gluconate dehydratase (COG4948; EC 4.2.1.39): PSM36_RS01590 (WP_076931976.1, 449 aa), PSM36_RS12455 (WP_076932239.1, 355 aa), PSM36_RS15385 (WP_076932318.1, 384 aa)
  D-gluconate = 2-dehydro-3-deoxy-D-gluconate + H2O
- GckA, Glycerate 2-kinase (COG2379; EC 2.7.1.165): PSM36_RS05280 (WP_076929479.1, 450 aa)
  (R)-glycerate + ATP = (2R)-2-phosphoglycerate + ADP + H(+)
Not found in this genome: GntK (COG3265), CutA (COG1529), CutB (COG1319), CutC (COG2080), GarK (COG1929)
